# Cyanoamino acid metabolism - Fusobacterium polymorphum
KEGG pathway fpol00460
Organism: Fusobacterium polymorphum (Prokaryotes > Bacteria > Fusobacteriota > Fusobacterium)
The steps and any description are KEGG's general ones. This genome's genes are matched to them by orthology.
Class: Metabolism > Metabolism of other amino acids

Reactions:
  L-Aspartate => L-Asparagine. ATP + L-Aspartate + Ammonia <=> AMP + Diphosphate + L-Asparagine (R00483, EC 6.3.1.1). Catalysed by aspartate--ammonia ligase: asnA (ERS445057_01442).
  L-Asparagine => L-Aspartate. L-Asparagine + H2O <=> L-Aspartate + Ammonia (R00485, EC 3.5.1.1). Catalysed by L-asparaginase: ansA (ERS445057_01466).
